Cysteine biosynthesis in Haliangium ochraceum DSM 14365

Genome GCF_000024805.1 (Myxococcota); 7 of 8 orthologous groups present.

- CysN, Sulfate adenylyltransferase large subunit (COG2895; EC 2.7.7.4): HOCH_RS32030 (WP_012831508.1, 601 aa)
  sulfate + ATP + H(+) = adenosine 5'-phosphosulfate + diphosphate
- CysC, Adenylylsulfate kinase (COG0529; EC 2.7.1.25): HOCH_RS15600 (WP_012828289.1, 202 aa), HOCH_RS32030 (WP_012831508.1, 601 aa)
  adenosine 5'-phosphosulfate + ATP = 3'-phosphoadenylyl sulfate + ADP + H(+)
- CysH, Phosphoadenylyl sulfate (PAPS) reductase (COG0175; EC 1.8.4.8): HOCH_RS15605 (WP_012828290.1, 285 aa), HOCH_RS32035 (WP_012831509.1, 286 aa)
  [thioredoxin]-disulfide + sulfite + adenosine 3',5'-bisphosphate + 2 H(+) = [thioredoxin]-dithiol + 3'-phosphoadenylyl sulfate
- CysJ, Sulfite reductase alpha subunit (flavoprotein) (COG0369; EC 1.8.1.2): HOCH_RS12630 (WP_012827726.1, 521 aa)
  hydrogen sulfide + 3 NADP(+) + 3 H2O = sulfite + 3 NADPH + 4 H(+)
- CysI, Sulfite reductase beta subunit (hemoprotein) (COG0155; EC 1.8.1.2): HOCH_RS25390 (WP_012830199.1, 757 aa)
  hydrogen sulfide + 3 NADP(+) + 3 H2O = sulfite + 3 NADPH + 4 H(+)
- CysE, Serine acetyltransferase (COG1045; EC 2.3.1.30): HOCH_RS38860 (WP_233104264.1, 324 aa)
  L-serine + acetyl-CoA = O-acetyl-L-serine + CoA
- CysK, Cysteine synthase (COG0031; EC 2.5.1.47): HOCH_RS01115 (WP_012825485.1, 309 aa), HOCH_RS16735 (WP_012828517.1, 501 aa), HOCH_RS20625 (WP_012829271.1, 323 aa), HOCH_RS20645 (WP_012829275.1, 313 aa), HOCH_RS26245 (WP_045119405.1, 457 aa), HOCH_RS30695 (WP_012831243.1, 322 aa)
  O-acetyl-L-serine + hydrogen sulfide = L-cysteine + acetate
Not found in this genome: MET3 (COG2046)
